L-histidine biosynthesis in Virgibacillus profundi

Class: Amino-acid biosynthesis. Proteins placed by automatic annotation (unreviewed entries).

Sub-pathway: L-histidine from 5-phospho-alpha-D-ribose 1-diphosphate
Step 1 of 9: ATP phosphoribosyltransferase (EC 2.4.2.17). Genes: hisG (CIL05_05675, A0A2A2IF01)
  1-(5-phospho-beta-D-ribosyl)-ATP + diphosphate = 5-phospho-alpha-D-ribose 1-diphosphate + ATP [RHEA:18473]
Step 3 of 9: phosphoribosyl-AMP cyclohydrolase (EC 3.5.4.19); phosphoribosyl-ATP diphosphatase (EC 3.6.1.31). Genes: hisI (CIL05_05645, A0A2A2IHJ1)
  1-(5-phospho-beta-D-ribosyl)-5'-AMP + H2O = 1-(5-phospho-beta-D-ribosyl)-5-[(5-phospho-beta-D-ribosylamino)methylideneamino]imidazole-4-carboxamide [RHEA:20049]
  1-(5-phospho-beta-D-ribosyl)-ATP + H2O = 1-(5-phospho-beta-D-ribosyl)-5'-AMP + diphosphate + H(+) [RHEA:22828]
Step 4 of 9: 1-(5-phosphoribosyl)-5-[(5-phosphoribosylamino)methylideneamino]imidazole-4-carboxamide isomerase (EC 5.3.1.16). Genes: hisA (CIL05_05655, A0A2A2IG06)
  1-(5-phospho-beta-D-ribosyl)-5-[(5-phospho-beta-D-ribosylamino)methylideneamino]imidazole-4-carboxamide = 5-[(5-phospho-1-deoxy-D-ribulos-1-ylimino)methylamino]-1-(5-phospho-beta-D-ribosyl)imidazole-4-carboxamide [RHEA:15469]
Step 5 of 9: imidazole glycerol-phosphate synthase (EC 4.3.2.10). Genes: hisF (CIL05_05650, A0A2A2IGZ3)
  5-[(5-phospho-1-deoxy-D-ribulos-1-ylimino)methylamino]-1-(5-phospho-beta-D-ribosyl)imidazole-4-carboxamide + L-glutamine = D-erythro-1-(imidazol-4-yl)glycerol 3-phosphate + 5-amino-1-(5-phospho-beta-D-ribosyl)imidazole-4-carboxamide + L-glutamate + H(+) [RHEA:24793]
Step 5 of 9: imidazole glycerol-phosphate synthase (EC 4.3.2.10); glutaminase (EC 3.5.1.2). Genes: hisH (CIL05_05660, A0A2A2IGV0)
  5-[(5-phospho-1-deoxy-D-ribulos-1-ylimino)methylamino]-1-(5-phospho-beta-D-ribosyl)imidazole-4-carboxamide + L-glutamine = D-erythro-1-(imidazol-4-yl)glycerol 3-phosphate + 5-amino-1-(5-phospho-beta-D-ribosyl)imidazole-4-carboxamide + L-glutamate + H(+) [RHEA:24793]
  L-glutamine + H2O = L-glutamate + NH4(+) [RHEA:15889]
Step 6 of 9: imidazoleglycerol-phosphate dehydratase (EC 4.2.1.19). Genes: hisB (CIL05_05665, A0A2A2IFN9)
  D-erythro-1-(imidazol-4-yl)glycerol 3-phosphate = 3-(imidazol-4-yl)-2-oxopropyl phosphate + H2O [RHEA:11040]
Step 7 of 9: histidinol-phosphate transaminase (EC 2.6.1.9). Genes: hisC (CIL05_11545, A0A2A2IEH9), hisC (CIL05_05640, A0A2A2IH62)
  L-histidinol phosphate + 2-oxoglutarate = 3-(imidazol-4-yl)-2-oxopropyl phosphate + L-glutamate [RHEA:23744]
Step 8 of 9: histidinol-phosphatase (EC 3.1.3.15). Genes: CIL05_05685 (A0A2A2IHL8)
  L-histidinol phosphate + H2O = L-histidinol + phosphate [RHEA:14465]
Step 9 of 9: histidinol dehydrogenase (EC 1.1.1.23). Genes: hisD (CIL05_05670, A0A2A2IHG7)
  L-histidinol + 2 NAD(+) + H2O = L-histidine + 2 NADH + 3 H(+) [RHEA:20641]

Not placed at a step:
Other members. Genes: hisZ (CIL05_05680, A0A2A2IGC3)
